Organism: Equus caballus

Receptors in cell-cell communication lists:
1. IFNLR1: listed by ConnectomeDB2025; inferred from the human pair; PMID 28329704
2. IL10RB: listed by ConnectomeDB2025; inferred from the human pair; PMID 12469119, 28329704

Ligand: ENSECAG00000000277